699240.12 (emmamglass/Bacterial_Pathogens_GENRE_Database): Glycerophospholipid metabolism
Organism: Candidatus Lachnocurva vaginae
9 reactions and 5 genes.
The model file names no subsystems; reactions are grouped by the subsystem or pathway that their identifiers have in BiGG, VMH, KEGG or MetaCyc, so a group may be only a fragment of its pathway.
Gene identifiers with a prefix, such as lbj:LBJ_1632, appear to be sequence matches in KEGG and can belong to other species.

1. Phsophatidyl-L-serine carboxy-lyase (rxn06090_c), EC 4.1.1.65
   ps_BS + H+ <=> Phosphatidylethanolamine + CO2  (cytosol)
   Genes: lbj:LBJ_1632

2. CTP:phosphatidate cytidyltransferase (rxn06043_c), EC 2.7.7.41
   CTP + 1,2-diacyl-sn-glycerol 3-phosphate <=> PPi + CDP-diacylglycerol  (cytosol)
   Genes: pxv:FXF36_11860

3. CDPdiacylglycerol:sn-glycerol-3-phosphate 3-phosphatidyltransferase (rxn06045_c), EC 2.7.8.5
   Glycerol-3-phosphate + CDP-diacylglycerol <=> Phosphatidylglycerophosphate + CMP + H+  (cytosol)
   Genes: rim:ROI_23560

4. Phosphatidylglycerophosphate phosphohydrolase (rxn06080_c), EC 3.1.3.27
   H2O + Phosphatidylglycerophosphate <=> Phosphate + Phosphatidylglycerol  (cytosol)
   Genes: sagm:BSA_17730

5. 1.1.1.8-RXN (rxn37873_c), EC 1.1.1.94
   NAD + Glycerol-3-phosphate <=> NADH + H+ + Glycerone-phosphate  (cytosol)
   Genes: pxv:FXF36_12105

6. Glycerol-3-Phosphate Dehydrogenase (Nad(P)+)-(Nadp) (rxn31786_c), EC 1.1.1.94
   NADP + Glycerol-3-phosphate <=> NADPH + H+ + Glycerone-phosphate  (cytosol)
   Genes: pxv:FXF36_12105

7. CTP:sn-glycerol-3-phosphate cytidylyltransferase (rxn00621_c), EC 2.7.7.39
   CTP + Glycerol-3-phosphate <=> CDPglycerol + PPi  (cytosol)

8. 2,3-bis-(O-phytany)l-sn-glycerol 1-phosphate:NADP+ oxidoreductase (rxn40158_c)
   2,3-Bis-O-(geranylgeranyl)glycerol 1-phosphate + 8 NADPH + 8 H+ => (2S)-2,3-bis{[(3R,7R,11R)-3,7,11,15-tetramethylhexadecyl]oxy}propyl phosphate + 8 NADP  (cytosol)

9. 2,3-bis-(O-phytanyl)-sn-glycerol 1-phosphate:acceptor oxidoreductase (rxn40163_c), EC 1.3.99.34
   A + (2S)-2,3-bis{[(3R,7R,11R)-3,7,11,15-tetramethylhexadecyl]oxy}propyl phosphate <=> 2,3-Bis-O-(geranylgeranyl)glycerol 1-phosphate + AH2  (cytosol)

Genes: lbj:LBJ_1632, rim:ROI_23560, pxv:FXF36_11860, pxv:FXF36_12105, sagm:BSA_17730